One subsystem of EMBL GEMs Bauldia litoralis ATCC 35022, a genome-scale metabolic model of Bauldia litoralis ATCC 35022: 4 reactions and 1 gene.
The model file names no subsystems; reactions are grouped by the subsystem or pathway that their identifiers have in BiGG, VMH, KEGG or MetaCyc, so a group may be only a fragment of its pathway.

reaction | equation | compartment | EC | gene rule | PMID
Quinon:iron(III) oxidoreductase | 2 Fe3+ [extracellular space] + Ubiquinol [cytosol] => 2 Fe2+ [extracellular space] + 2 H+ [extracellular space] + Ubiquinone [cytosol] | several | - | - | -
Flavodoxin : nadp reductase | 2 Flavodoxin reduced + H+ + NADH + 2 NADP+ <=> 2 Flavodoxin semi oxidized + NAD+ + 2 NADPH | cytosol | - | - | -
Ferredoxin NADH linked hydrogenase | 3 H+ + NADH + Ferredoxin (reduced form 4:2) => 2 H2 + NAD+ + Ferredoxin (oxidized form 4:2) | cytosol | - | - | -
NADH dehydrogenase | 3 H+ [cytosol] + NADH [cytosol] + Ubiquinone [cytosol] => NAD+ [cytosol] + 2 H+ [extracellular space] + Ubiquinol [cytosol] | several | - | WP_090876620.1 | -

Subsystem: Energy Metabolism